Chlorella Ohadii GEM (fayazsoleymani/c_ohadii_GEM): phytyl diphosphate biosynthesis
Organism: Chlorella ohadii
3 reactions and 2 genes.
The model file names no subsystems; reactions are grouped by the subsystem or pathway that their identifiers have in BiGG, VMH, KEGG or MetaCyc, so a group may be only a fragment of its pathway.

1. tRXN_4-AMINO-BUTYRATE_cy_en
   4-aminobutanoate [cytoplasm] -> GABA [endoplasmicReticulum] Closed in the default model.

2. tRXN_CHLOROPHYLLIDE-A_mi_ch
   chlorophyllide a [mitochondrion] -> chlorophyllide a [chloroplast] Closed in the default model.

3. (2S)-2-isopropylmalate hydro-lyase (2-isopropylmaleate-forming);3-isopropylmalate dehydratase (arm_3-ISOPROPYLMALISOM-RXN)
   H2O [cytoplasm] + CPD-9451 [cytoplasm] -> pmet_3-ISOPROPYLMALISOM-RXN [0]
   Genes: KAI7836944.1 and KAI7845517.1 Closed in the default model.